Organism: Simiduia agarivorans SA1 = DSM 21679. Proteins placed by automatic annotation (unreviewed entries).

Sub-pathway: N-formimidoyl-L-glutamate from L-histidine
Step 1 of 3: histidine ammonia-lyase (EC 4.3.1.3). Genes: hutH (M5M_01520, K4KF07)
  L-histidine = trans-urocanate + NH4(+) [RHEA:21232]
Step 2 of 3: urocanate hydratase (EC 4.2.1.49). Genes: hutU (M5M_01515, K4KH48)
  4-imidazolone-5-propanoate = trans-urocanate + H2O [RHEA:13101]
Step 3 of 3: imidazolonepropionase (EC 3.5.2.7). Genes: hutI (M5M_03830, K4KIE2)
  4-imidazolone-5-propanoate + H2O = N-formimidoyl-L-glutamate [RHEA:23660]

Sub-pathway: L-glutamate from N-formimidoyl-L-glutamate (hydrolase route)
Step 1 of 1: formimidoylglutamase (EC 3.5.3.8). Genes: hutG (M5M_03835, K4KG77)
  N-formimidoyl-L-glutamate + H2O = formamide + L-glutamate [RHEA:22492]

Pathway: L-histidine degradation into L-glutamate (amino-acid degradation) in Simiduia agarivorans SA1 = DSM 21679.
